Purine metabolism - Mannheimia haemolytica USDA-ARS-USMARC-183
KEGG pathway mhq00230
Organism: Mannheimia haemolytica USDA-ARS-USMARC-183 (Prokaryotes > Bacteria > other Gammaproteobacteria > Mannheimia)
The steps and any description are KEGG's general ones. This genome's genes are matched to them by orthology.
Class: Metabolism > Nucleotide metabolism

## De novo purine biosynthesis, PRPP + glutamine => IMP (module M00048, complete in this genome)
Step 1: 5-Phospho-alpha-D-ribose 1-diphosphate + L-Glutamine => 5-Phosphoribosylamine. 5-Phosphoribosylamine + Diphosphate + L-Glutamate <=> L-Glutamine + 5-Phospho-alpha-D-ribose 1-diphosphate + H2O (R01072, EC 2.4.2.14). Catalysed by amidophosphoribosyltransferase: D650_16820.
Step 2: 5-Phosphoribosylamine => 5'-Phosphoribosylglycinamide. ATP + 5-Phosphoribosylamine + Glycine <=> ADP + Orthophosphate + 5'-Phosphoribosylglycinamide (R04144, EC 6.3.4.13). Catalysed by phosphoribosylamine---glycine ligase: D650_21190.
Step 3: 5'-Phosphoribosylglycinamide => 5'-Phosphoribosyl-N-formylglycinamide. 10-Formyltetrahydrofolate + 5'-Phosphoribosylglycinamide <=> Tetrahydrofolate + 5'-Phosphoribosyl-N-formylglycinamide (R04325, EC 2.1.2.2). Catalysed by phosphoribosylglycinamide formyltransferase 1: D650_6400. Alternatively: Formate + ATP + 5'-Phosphoribosylglycinamide <=> ADP + Orthophosphate + 5'-Phosphoribosyl-N-formylglycinamide (R06974, EC 6.3.1.21). Catalysed by phosphoribosylglycinamide formyltransferase 2: purT (D650_20130).
Step 4: 5'-Phosphoribosyl-N-formylglycinamide => 2-(Formamido)-N1-(5'-phosphoribosyl)acetamidine. ATP + 5'-Phosphoribosyl-N-formylglycinamide + L-Glutamine + H2O <=> ADP + Orthophosphate + 2-(Formamido)-N1-(5'-phosphoribosyl)acetamidine + L-Glutamate (R04463, EC 6.3.5.3). Catalysed by phosphoribosylformylglycinamidine synthase: D650_27130.
Step 5: 2-(Formamido)-N1-(5'-phosphoribosyl)acetamidine => Aminoimidazole ribotide. ATP + 2-(Formamido)-N1-(5'-phosphoribosyl)acetamidine <=> ADP + Orthophosphate + Aminoimidazole ribotide (R04208, EC 6.3.3.1). Catalysed by phosphoribosylformylglycinamidine cyclo-ligase: D650_6560.
Step 6: Aminoimidazole ribotide => 5-Carboxyamino-1-(5-phospho-D-ribosyl)imidazole. ATP + Aminoimidazole ribotide + HCO3- <=> ADP + Orthophosphate + 5-Carboxyamino-1-(5-phospho-D-ribosyl)imidazole (R07404, EC 6.3.4.18). Catalysed by 5-(carboxyamino)imidazole ribonucleotide synthase: D650_10750.
Step 7: 5-Carboxyamino-1-(5-phospho-D-ribosyl)imidazole <=> 1-(5-Phospho-D-ribosyl)-5-amino-4-imidazolecarboxylate (R07405, EC 5.4.99.18). Catalysed by 5-(carboxyamino)imidazole ribonucleotide mutase: purE (D650_10770).
Step 8: 1-(5-Phospho-D-ribosyl)-5-amino-4-imidazolecarboxylate <=> 1-(5'-Phosphoribosyl)-5-amino-4-(N-succinocarboxamide)-imidazole. ATP + 1-(5-Phospho-D-ribosyl)-5-amino-4-imidazolecarboxylate + L-Aspartate <=> ADP + Orthophosphate + 1-(5'-Phosphoribosyl)-5-amino-4-(N-succinocarboxamide)-imidazole (R04591, EC 6.3.2.6). Catalysed by phosphoribosylaminoimidazole-succinocarboxamide synthase: D650_24290.
Step 9: 1-(5'-Phosphoribosyl)-5-amino-4-(N-succinocarboxamide)-imidazole <=> 1-(5'-Phosphoribosyl)-5-amino-4-imidazolecarboxamide. 1-(5'-Phosphoribosyl)-5-amino-4-(N-succinocarboxamide)-imidazole <=> Fumarate + 1-(5'-Phosphoribosyl)-5-amino-4-imidazolecarboxamide (R04559, EC 4.3.2.2). Catalysed by adenylosuccinate lyase: D650_13960.
Step 10: 1-(5'-Phosphoribosyl)-5-amino-4-imidazolecarboxamide => 1-(5'-Phosphoribosyl)-5-formamido-4-imidazolecarboxamide. 10-Formyltetrahydrofolate + 1-(5'-Phosphoribosyl)-5-amino-4-imidazolecarboxamide <=> Tetrahydrofolate + 1-(5'-Phosphoribosyl)-5-formamido-4-imidazolecarboxamide (R04560, EC 2.1.2.3). Catalysed by phosphoribosylaminoimidazolecarboxamide formyltransferase / IMP cyclohydrolase: purH (D650_19880).
Step 11: 1-(5'-Phosphoribosyl)-5-formamido-4-imidazolecarboxamide <=> IMP. IMP + H2O <=> 1-(5'-Phosphoribosyl)-5-formamido-4-imidazolecarboxamide (R01127, EC 3.5.4.10). Catalysed by phosphoribosylaminoimidazolecarboxamide formyltransferase / IMP cyclohydrolase: purH.

## Guanine ribonucleotide biosynthesis, IMP => GDP,GTP (module M00050, complete in this genome)
Step 1: IMP => Xanthosine 5'-phosphate. IMP + NAD+ + H2O <=> Xanthosine 5'-phosphate + NADH + H+ (R01130, EC 1.1.1.205). Catalysed by IMP dehydrogenase: D650_12400.
Step 2: Xanthosine 5'-phosphate => GMP. ATP + Xanthosine 5'-phosphate + Ammonia <=> AMP + Diphosphate + GMP (R01230, EC 6.3.5.2). Catalysed by GMP synthase (glutamine-hydrolysing): D650_12380. Alternatively: ATP + Xanthosine 5'-phosphate + L-Glutamine + H2O <=> AMP + Diphosphate + GMP + L-Glutamate (R01231, EC 6.3.5.2). Catalysed by GMP synthase (glutamine-hydrolysing): D650_12380.
Step 3: GMP <=> GDP. ATP + GMP <=> ADP + GDP (R00332, EC 2.7.4.8). Catalysed by guanylate kinase: D650_20850.
Step 4: GDP <=> GTP. ATP + GDP <=> ADP + GTP (R00330, EC 2.7.4.6). Catalysed by nucleoside-diphosphate kinase: D650_19830.

## Adenine ribonucleotide biosynthesis, IMP => ADP,ATP (module M00049, complete in this genome)
Step 1: IMP => N6-(1,2-Dicarboxyethyl)-AMP. GTP + IMP + L-Aspartate <=> GDP + Orthophosphate + N6-(1,2-Dicarboxyethyl)-AMP (R01135, EC 6.3.4.4). Catalysed by adenylosuccinate synthase: purA (D650_8830).
Step 2: N6-(1,2-Dicarboxyethyl)-AMP => AMP. N6-(1,2-Dicarboxyethyl)-AMP <=> Fumarate + AMP (R01083, EC 4.3.2.2). Catalysed by adenylosuccinate lyase: D650_13960.
Step 3: AMP <=> ADP. ATP + AMP <=> 2 ADP (R00127, EC 2.7.4.3). Catalysed by adenylate kinase: D650_21610.
Step 4: ADP <=> ATP. ATP + NDP <=> ADP + Nucleoside triphosphate (R00331, EC 2.7.4.6). Catalysed by nucleoside-diphosphate kinase: D650_19830.

## Deoxyribonucleotide biosynthesis, ADP/GDP/CDP/UDP => dATP/dGTP/dCTP/dUTP (module M00053, complete in this genome)
Step 1: ADP => dADP. dADP + Thioredoxin disulfide + H2O <=> Thioredoxin + ADP (R02017, EC 1.17.4.1). Catalysed by ribonucleoside-diphosphate reductase alpha chain: D650_11700, D650_22940; ribonucleoside-diphosphate reductase beta chain: D650_11690, D650_22930.
Step 2: dADP <=> dATP. ATP + dADP <=> ADP + dATP (R01137, EC 2.7.4.6). Catalysed by nucleoside-diphosphate kinase: D650_19830.
Step 3: New starting compound: GDP => dGDP. dGDP + Thioredoxin disulfide + H2O <=> GDP + Thioredoxin (R02019, EC 1.17.4.1). Catalysed by ribonucleoside-diphosphate reductase alpha chain: D650_11700, D650_22940; ribonucleoside-diphosphate reductase beta chain: D650_11690, D650_22930.
Step 4: dGDP <=> dGTP. ATP + dGDP <=> ADP + dGTP (R01857, EC 2.7.4.6). Catalysed by nucleoside-diphosphate kinase: D650_19830.
Step 5: New starting compound: CDP => dCDP. dCDP + Thioredoxin disulfide + H2O <=> Thioredoxin + CDP (R02024, EC 1.17.4.1). Catalysed by ribonucleoside-diphosphate reductase alpha chain: D650_11700, D650_22940; ribonucleoside-diphosphate reductase beta chain: D650_11690, D650_22930.
Step 6: dCDP => dCTP. ATP + dCDP <=> ADP + dCTP (R02326, EC 2.7.4.6). Catalysed by nucleoside-diphosphate kinase: D650_19830.
Step 7: New starting compound: UDP => dUDP. dUDP + Thioredoxin disulfide + H2O <=> Thioredoxin + UDP (R02018, EC 1.17.4.1). Catalysed by ribonucleoside-diphosphate reductase alpha chain: D650_11700, D650_22940; ribonucleoside-diphosphate reductase beta chain: D650_11690, D650_22930.
Step 8: dUDP => dUTP. ATP + dUDP <=> ADP + dUTP (R02331, EC 2.7.4.6). Catalysed by nucleoside-diphosphate kinase: D650_19830.

## Adenine ribonucleotide degradation, AMP => Urate (module M00958, partly present)
Step 1: AMP => IMP. Reaction R00181. No gene is listed for this step.
Step 2: IMP => Inosine. IMP + H2O <=> Inosine + Orthophosphate (R01126, EC 3.1.3.5). Catalysed by 5'/3'-nucleotidase: D650_4060; 5'-nucleotidase / UDP-sugar diphosphatase: ushA (D650_11850).
Step 3: From the substrate of step 1: AMP => Adenosine. AMP + H2O <=> Adenosine + Orthophosphate (R00183, EC 3.1.3.5). Catalysed by 5'/3'-nucleotidase: D650_4060; 5'-nucleotidase / UDP-sugar diphosphatase: ushA.
Step 4: Adenosine => Inosine. Adenosine + H2O <=> Inosine + Ammonia (R01560, EC 3.5.4.4). Catalysed by purine-nucleoside/S-methyl-5'-thioadenosine phosphorylase / adenosine deaminase: D650_15160.
Step 5: Inosine <=> Hypoxanthine. Inosine + Orthophosphate <=> Hypoxanthine + alpha-D-Ribose 1-phosphate (R01863, EC 2.4.2.1). Catalysed by purine-nucleoside phosphorylase: deoD (D650_8150); purine-nucleoside/S-methyl-5'-thioadenosine phosphorylase / adenosine deaminase: D650_15160.
Step 6: Hypoxanthine => Xanthine. Reaction R01768 or R01769. No gene is listed for this step.
Step 7: Xanthine => Urate. Reaction R02103 or R02107. No gene is listed for this step.

## Guanine ribonucleotide degradation, GMP => Urate (module M00959, partly present)
Step 1: GMP => Guanosine. GMP + H2O <=> Guanosine + Orthophosphate (R01227, EC 3.1.3.5). Catalysed by 5'/3'-nucleotidase: D650_4060; 5'-nucleotidase / UDP-sugar diphosphatase: ushA.
Step 2: Guanosine <=> Guanine. Guanosine + Orthophosphate <=> Guanine + alpha-D-Ribose 1-phosphate (R02147, EC 2.4.2.1). Catalysed by purine-nucleoside phosphorylase: deoD; purine-nucleoside/S-methyl-5'-thioadenosine phosphorylase / adenosine deaminase: D650_15160.
Step 3: Guanine => Xanthine. Reaction R01676. No gene is listed for this step.
Step 4: Xanthine => Urate. Reaction R02103 or R02107. No gene is listed for this step.

## Further reactions
* D-Ribose 5-phosphate => 5-Phospho-alpha-D-ribose 1-diphosphate. ATP + D-Ribose 5-phosphate <=> AMP + 5-Phospho-alpha-D-ribose 1-diphosphate (R01049, EC 2.7.6.1). Catalysed by ribose-phosphate pyrophosphokinase: D650_16020.
* 1-(5'-Phosphoribosyl)-5-amino-4-imidazolecarboxamide <=> 5-Amino-4-imidazolecarboxyamide. 1-(5'-Phosphoribosyl)-5-amino-4-imidazolecarboxamide + Diphosphate <=> 5-Amino-4-imidazolecarboxyamide + 5-Phospho-alpha-D-ribose 1-diphosphate (R04378, EC 2.4.2.7). Catalysed by adenine phosphoribosyltransferase: D650_20990.
* AMP => Adenine. AMP + H2O <=> Adenine + D-Ribose 5-phosphate (R00182, EC 3.2.2.4). Catalysed by pyrimidine/purine-5'-nucleotide nucleosidase: D650_20670.
* Hypoxanthine => IMP. IMP + Diphosphate <=> Hypoxanthine + 5-Phospho-alpha-D-ribose 1-diphosphate (R01132, EC 2.4.2.8). Catalysed by hypoxanthine phosphoribosyltransferase: hpt (D650_15390).
* Adenine <=> Deoxyadenosine. Deoxyadenosine + Orthophosphate <=> Adenine + 2-Deoxy-D-ribose 1-phosphate (R02557, EC 2.4.2.1). Catalysed by purine-nucleoside phosphorylase: deoD.
* dAMP <=> dADP. ATP + dAMP <=> ADP + dADP (R01547, EC 2.7.4.3). Catalysed by adenylate kinase: D650_21610.
* dAMP <=> Deoxyadenosine. dAMP + H2O <=> Deoxyadenosine + Orthophosphate (R02088, EC 3.1.3.5). Catalysed by 5'/3'-nucleotidase: D650_4060; 5'-nucleotidase / UDP-sugar diphosphatase: ushA.
* Deoxyinosine <=> Hypoxanthine. Deoxyinosine + Orthophosphate <=> Hypoxanthine + 2-Deoxy-D-ribose 1-phosphate (R02748, EC 2.4.2.1). Catalysed by purine-nucleoside phosphorylase: deoD.
* AMP <=> Adenine. AMP + Diphosphate <=> Adenine + 5-Phospho-alpha-D-ribose 1-diphosphate (R00190, EC 2.4.2.7). Catalysed by adenine phosphoribosyltransferase: D650_20990.
* Adenosine <=> Adenine. Adenosine + Orthophosphate <=> Adenine + alpha-D-Ribose 1-phosphate (R01561, EC 2.4.2.1). Catalysed by purine-nucleoside phosphorylase: deoD; purine-nucleoside/S-methyl-5'-thioadenosine phosphorylase / adenosine deaminase: D650_15160.
* Xanthine => Xanthosine 5'-phosphate. Xanthosine 5'-phosphate + Diphosphate <=> Xanthine + 5-Phospho-alpha-D-ribose 1-diphosphate (R02142, EC 2.4.2.22, 2.4.2.8). Catalysed by hypoxanthine phosphoribosyltransferase: hpt; xanthine phosphoribosyltransferase: D650_20860.
* Xanthosine 5'-phosphate => Xanthosine. Xanthosine 5'-phosphate + H2O <=> Xanthosine + Orthophosphate (R02719, EC 3.1.3.5). Catalysed by 5'/3'-nucleotidase: D650_4060; 5'-nucleotidase / UDP-sugar diphosphatase: ushA.
* Xanthosine <=> Xanthine. Xanthosine + Orthophosphate <=> Xanthine + alpha-D-Ribose 1-phosphate (R02297, EC 2.4.2.1). Catalysed by purine-nucleoside phosphorylase: deoD.
* (S)-Ureidoglycine => Glycine + Oxalureate. (S)-Ureidoglycine + Glyoxylate <=> Glycine + Oxalureate (R10908, EC 2.6.1.112). Catalysed by (S)-ureidoglycine---glyoxylate transaminase: D650_14210.
* P1,P4-Bis(5'-adenosyl)tetraphosphate => ADP. P1,P4-Bis(5'-adenosyl)tetraphosphate + H2O <=> 2 ADP (R00125, EC 3.6.1.41). Catalysed by bis(5'-nucleosyl)-tetraphosphatase (symmetrical): apaH (D650_12600).
* ATP => 3',5'-Cyclic AMP. ATP <=> 3',5'-Cyclic AMP + Diphosphate (R00089, EC 4.6.1.1). Catalysed by adenylate cyclase, class 1: D650_6870.
* 3',5'-Cyclic AMP => AMP. 3',5'-Cyclic AMP + H2O <=> AMP (R00191, EC 3.1.4.53). Catalysed by 3',5'-cyclic-AMP phosphodiesterase: D650_24660.
* ATP => dATP. ATP + Formate <=> dATP + CO2 + H2O (R11634, EC 1.1.98.6). Catalysed by ribonucleoside-triphosphate reductase (formate): nrdD (D650_22560).
* Guanine => GMP. GMP + Diphosphate <=> Guanine + 5-Phospho-alpha-D-ribose 1-diphosphate (R01229, EC 2.4.2.22, 2.4.2.8). Catalysed by hypoxanthine phosphoribosyltransferase: hpt; xanthine phosphoribosyltransferase: D650_20860.
* dGTP => dGMP. dGTP + H2O <=> dGMP + Diphosphate (R01855, EC 3.6.1.-). Catalysed by XTP/dITP diphosphohydrolase: rdgB (D650_13250).
* dGMP <=> Deoxyguanosine. dGMP + H2O <=> Deoxyguanosine + Orthophosphate (R01968, EC 3.1.3.5). Catalysed by 5'/3'-nucleotidase: D650_4060; 5'-nucleotidase / UDP-sugar diphosphatase: ushA.
* dGMP <=> dGDP. ATP + dGMP <=> ADP + dGDP (R02090, EC 2.7.4.8). Catalysed by guanylate kinase: D650_20850.
* N6-Succino-2-amino-2'-deoxyadenylate => dZMP. N6-Succino-2-amino-2'-deoxyadenylate <=> dZMP + Fumarate (R12851, EC 4.3.2.2). Catalysed by adenylosuccinate lyase: D650_13960.
* dZMP => dZDP. dZMP + ATP <=> dZDP + ADP (R12852, EC 2.7.4.8). Catalysed by guanylate kinase: D650_20850.
* dZDP => dZTP. dZDP + ATP <=> dZTP + ADP (R12853, EC 2.7.4.6). Catalysed by nucleoside-diphosphate kinase: D650_19830.
* Deoxyguanosine <=> Guanine. Deoxyguanosine + Orthophosphate <=> Guanine + 2-Deoxy-D-ribose 1-phosphate (R01969, EC 2.4.2.1). Catalysed by purine-nucleoside phosphorylase: deoD.
* dGTP => Deoxyguanosine. dGTP + H2O <=> Deoxyguanosine + Triphosphate (R01856, EC 3.1.5.1). Catalysed by dGTPase: D650_19770.
* GTP => Guanosine 3'-diphosphate 5'-triphosphate. ATP + GTP <=> AMP + Guanosine 3'-diphosphate 5'-triphosphate (R00429, EC 2.7.6.5). Catalysed by GTP pyrophosphokinase: D650_19050; GTP diphosphokinase / guanosine-3',5'-bis(diphosphate) 3'-diphosphatase: D650_23930.
* Guanosine 3'-diphosphate 5'-triphosphate <=> Guanosine 3',5'-bis(diphosphate). Guanosine 3'-diphosphate 5'-triphosphate + H2O <=> Guanosine 3',5'-bis(diphosphate) + Orthophosphate (R03409, EC 3.6.1.11, 3.6.1.40). Catalysed by exopolyphosphatase / guanosine-5'-triphosphate,3'-diphosphate pyrophosphatase: ppx (D650_11880).
* Guanosine 3',5'-bis(diphosphate) <=> GDP. Guanosine 3',5'-bis(diphosphate) + H2O <=> GDP + Diphosphate (R00336, EC 3.1.7.2). Catalysed by GTP diphosphokinase / guanosine-3',5'-bis(diphosphate) 3'-diphosphatase: D650_23930.
* GTP => 3',5'-Cyclic GMP. GTP <=> 3',5'-Cyclic GMP + Diphosphate (R00434, EC 4.6.1.1). Catalysed by adenylate cyclase, class 1: D650_6870.
* GTP => dGTP. GTP + Formate <=> dGTP + CO2 + H2O (R11633, EC 1.1.98.6). Catalysed by ribonucleoside-triphosphate reductase (formate): nrdD.
* IDP <=> ITP. ATP + IDP <=> ADP + ITP (R00722, EC 2.7.4.6). Catalysed by nucleoside-diphosphate kinase: D650_19830.
* ITP => IMP. ITP + H2O <=> IMP + Diphosphate (R00720, EC 3.6.1.66). Catalysed by XTP/dITP diphosphohydrolase: rdgB.
* ADP-ribose => D-Ribose 5-phosphate. ADP-ribose + H2O <=> AMP + D-Ribose 5-phosphate (R01054, EC 3.6.1.13, 3.6.1.-). Catalysed by ADP-ribose diphosphatase: D650_24560; ADP compounds hydrolase: D650_4740.
* XTP => Xanthosine 5'-phosphate. XTP + H2O <=> Xanthosine 5'-phosphate + Diphosphate (R02720, EC 3.6.1.66). Catalysed by XTP/dITP diphosphohydrolase: rdgB.
* dIDP <=> dITP. ATP + dIDP <=> ADP + dITP (R03530, EC 2.7.4.6). Catalysed by nucleoside-diphosphate kinase: D650_19830.
* dITP => 2'-Deoxyinosine 5'-phosphate. dITP + H2O <=> 2'-Deoxyinosine 5'-phosphate + Diphosphate (R03531, EC 3.6.1.66). Catalysed by XTP/dITP diphosphohydrolase: rdgB.
* 2',3'-Cyclic AMP => 3'-AMP. 2',3'-Cyclic AMP + H2O <=> 3'-AMP (R03537, EC 3.1.4.16). Catalysed by 2',3'-cyclic-nucleotide 2'-phosphodiesterase / 3'-nucleotidase: cpdB (D650_11170), D650_1810.
* 3'-AMP => Adenosine. 3'-AMP + H2O <=> Adenosine + Orthophosphate (R01562, EC 3.1.3.6). Catalysed by 2',3'-cyclic-nucleotide 2'-phosphodiesterase / 3'-nucleotidase: cpdB, D650_1810; 5'/3'-nucleotidase: D650_4060.
* 2',3'-Cyclic GMP => Guanosine 3'-phosphate. 2',3'-Cyclic GMP + H2O <=> Guanosine 3'-phosphate (R05135, EC 3.1.4.16). Catalysed by 2',3'-cyclic-nucleotide 2'-phosphodiesterase / 3'-nucleotidase: cpdB, D650_1810.
* Guanosine 3'-phosphate => Guanosine. Guanosine 3'-phosphate + H2O <=> Guanosine + Orthophosphate (R02148, EC 3.1.3.6). Catalysed by 2',3'-cyclic-nucleotide 2'-phosphodiesterase / 3'-nucleotidase: cpdB, D650_1810; 5'/3'-nucleotidase: D650_4060.

## Compounds on the reference map, across all species
ATP; ADP; CO2; Ammonia; AMP; GDP; Glycine; DNA; GTP; RNA; Glyoxylate; 3'-Phosphoadenylyl sulfate; Adenosine 3',5'-bisphosphate; Sulfate; L-Glutamine; ITP; Urea; IDP; D-Ribose 5-phosphate; 5-Phospho-alpha-D-ribose 1-diphosphate; IMP; dATP; GMP; Adenine; Carbamoyl phosphate; dADP; Oxalate; Adenosine; Adenylyl sulfate; Guanine; Hypoxanthine; dGTP; HCO3-; Inosine; ADP-ribose; Deoxyguanosine; dAMP; dGDP; dGMP; Urate; Xanthine; Guanosine; Allantoate; Deoxyadenosine; 3',5'-Cyclic AMP; (S)-Ureidoglycolate; alpha-D-Ribose 1-phosphate; Xanthosine 5'-phosphate; XTP; Oxalureate; 3',5'-Cyclic GMP; Guanosine 3',5'-bis(diphosphate); P1,P4-Bis(5'-adenosyl)tetraphosphate; P1,P4-Bis(5'-guanosyl) tetraphosphate; dIDP; dITP; 3'-AMP; Oxamate; Xanthosine; (S)-Ureidoglycine; (R)(-)-Allantoin; (S)-Allantoin; 2',3'-Cyclic AMP; N-Formiminoglycine; 5-Phosphoribosylamine; Aminoimidazole ribotide; Adenosine tetraphosphate; Inosine 5'-tetraphosphate; N6-(1,2-Dicarboxyethyl)-AMP; 5'-Phosphoribosylglycinamide; 5-Amino-4-imidazolecarboxyamide; 5'-Phosphoribosyl-N-formylglycinamide; P1,P4-Bis(5'-xanthosyl) tetraphosphate; Guanosine 3'-diphosphate 5'-triphosphate; 2-(Formamido)-N1-(5'-phosphoribosyl)acetamidine; 1-(5'-Phosphoribosyl)-5-amino-4-imidazolecarboxamide; 1-(5'-Phosphoribosyl)-5-formamido-4-imidazolecarboxamide; 1-(5-Phospho-D-ribosyl)-5-amino-4-imidazolecarboxylate; 1-(5'-Phosphoribosyl)-5-amino-4-(N-succinocarboxamide)-imidazole; 5-Aminoimidazole; Deoxyinosine; Urate-3-ribonucleoside; 5-Ureido-4-imidazole carboxylate; 5-Amino-4-imidazole carboxylate; Acetyl adenylate; Guanosine 3'-phosphate; 2',3'-Cyclic GMP; Imidazolone; 2'-Deoxyinosine 5'-phosphate; P1,P3-Bis(5'-adenosyl) triphosphate; 5'-Benzoylphosphoadenosine; 5'-Butyrylphosphoinosine; 5-Hydroxyisourate; 5-Hydroxy-2-oxo-4-ureido-2,5-dihydro-1H-imidazole-5-carboxylate; 5-Carboxyamino-1-(5-phospho-D-ribosyl)imidazole; N6-Succino-2-amino-2'-deoxyadenylate; dZMP; dZDP; dZTP; 8-Hydroxyadenine; 2,8-Dihydroxyadenine

## Modules complete in this genome
* De novo purine biosynthesis, PRPP + glutamine => IMP (M00048)
* Adenine ribonucleotide biosynthesis, IMP => ADP,ATP (M00049)
* Guanine ribonucleotide biosynthesis, IMP => GDP,GTP (M00050)
* Deoxyribonucleotide biosynthesis, ADP/GDP/CDP/UDP => dATP/dGTP/dCTP/dUTP (M00053)
* PRPP biosynthesis, ribose-5P => PRPP (M00005)

## Related pathways
* Pentose phosphate pathway; Arginine biosynthesis; Alanine, aspartate and glutamate metabolism; Glycine, serine and threonine metabolism; Histidine metabolism; Glyoxylate and dicarboxylate metabolism; Thiamine metabolism; Riboflavin metabolism; Folate biosynthesis
